Organism: Setaria viridis

Inferred computationally, by protein orthology, from the curated rice pathway; names of forms and residue numbers follow that pathway's proteins.

Steps (the source gives no order; links and order are inferred where one step's product is used by another):

Reaction 1: LAZY1-BRXL complex formation
LAZY1 (LOC117866554) + OsBRXL1/4 => LAZY1-BRXL1/4
Location: plasma membrane
Where:
  OsBRXL1/4 = any of OsBRXL1 (LOC117834488), OsBRXL4 (LOC117862226)
  LAZY1-BRXL1/4 = complex of LAZY1 (LOC117866554), OsBRXL1/4
Leads to: step 2

Reaction 2: Localization of LAZY1 in the nucleus
LAZY1-BRXL1/4 [plasma membrane] => LAZY1 (LOC117866554) [nucleoplasm] + OsBRXL1/4 [cytosol]

Reaction 3: Transcription of HSFA2D
Outputs: HSFA2D (LOC117839235)
Location: nucleoplasm
Leads to: step 4

Reaction 4: Expression of LAZY 1
Outputs: LAZY1 (LOC117866554)
Location: nucleoplasm
Activated by: HSFA2D (LOC117839235)

Reaction 5: Transcription of LIC
Outputs: LOC117851213
Location: nucleoplasm
Follows, from another pathway: Phospho BZR/BES is dephosphorylated

Reaction 6: transcription of OsG1
Outputs: LOC117857839
Location: nucleoplasm

Reaction 7: Transcription of TAC1
Outputs: TAC1 (LOC117843461)
Location: nucleoplasm
Activated by: OsHOX1-OsHOX28
Where:
  OsHOX1-OsHOX28 = complex of OsHOX1 (LOC117836319), OsHOX28 (LOC117851820)

Reaction 8: Transcription of WOX6
Outputs: WOX6 (LOC117837175)
Location: nucleoplasm
Negative regulators: OsHOX1-OsHOX28

Reaction 9: Expression of SAUR39
Outputs: SAUR39 (SEVIR_2G306000v2)
Location: cytosol

Reaction 10: Expression of OsEXPA5
Outputs: Homologues of EXPB5
Location: basolateral plasma membrane
Where:
  Homologues of EXPB5 = any of EXPB5 (LOC117865036), EXPB5 (SEVIR_7G203100v2)

Genes (13): LOC117834488, LOC117836319, LOC117837175, LOC117839235, LOC117843461, LOC117851213, LOC117851820, LOC117857839, LOC117862226, LOC117865036, LOC117866554, SEVIR_2G306000v2, SEVIR_7G203100v2

Name of the pathway: Shoot (tiller) formation and regulation of tiller angle
Plant Reactome R-SVI-9924451; GO: gravitropism (GO:0009630)

Parent pathway: Shoot gravitropism: development, growth, and architecture of shoot in response to gravity